Aminobenzoate degradation - Marivirga arenosa
KEGG pathway marp00627
Organism: Marivirga arenosa (Prokaryotes > Bacteria > Bacteroidota > Marivirga)
Projected from a reference pathway through KEGG orthologs, so not all of it need apply to this organism.
Only part of this genome's gene assignments is listed here.
Class: Metabolism > Xenobiotics biodegradation and metabolism

Reactions:
  Benzonitrile => Benzoate. Benzonitrile + 2 H2O <=> Benzoate + Ammonia (R05591, EC 3.5.5.1). Catalysed by nitrilase: QYS47_04215.
